MapMan bin: Photosynthesis > photophosphorylation > Cytb6/f to PS-I electron carriers > cytochrome hemoprotein (Cytc6a)
Species: Tripterygium wilfordii
Database: MapMan bin assignment (PLAZA 5.0)
Identifier: 1.1.3.2
Parent bin: Photosynthesis > photophosphorylation > Cytb6/f to PS-I electron carriers

Genes assigned to this bin (1):
- TWI38G0719
